Organism: Catenovulum agarivorans DS-2. Proteins placed by automatic annotation (unreviewed entries).

Member: cytochrome-c oxidase (EC 7.1.1.9). Genes: DS2_16109 (W7QIE0), DS2_01125 (W7R3S1)
  4 Fe(II)-[cytochrome c] + O2 + 8 H(+)(in) = 4 Fe(III)-[cytochrome c] + 2 H2O + 4 H(+)(out) [RHEA:11436]
Other members. Genes: DS2_01110 (W7QTB1)

Pathway: oxidative phosphorylation (energy metabolism) in Catenovulum agarivorans DS-2.
